Amino acid metabolism > biosynthesis > aspartate family > aspartate-derived amino acids > methionine > L-homocysteine S-methyltransferase activities > methyl-tetrahydrofolate-dependent methionine synthase
Allium sativum, MapMan bin assignment (PLAZA 5.0)

Identifier: 4.1.2.2.6.2.1
Parent bin: Amino acid metabolism > biosynthesis > aspartate family > aspartate-derived amino acids > methionine > L-homocysteine S-methyltransferase activities

Genes assigned to this bin (8):
Asa3G03690 Asa4G05991 Asa1G01332 Asa4G05992 Asa1G01333 Asa3G03689 Asa8G02932 Asa4G05990
